Organism: Amborella trichopoda
Source: MapMan bin assignment (PLAZA 5.0)

Genes assigned to this bin (1):
- ATR0213G001

MapMan bin: Lipid metabolism > lipid degradation > fatty acid degradation > glyoxylate cycle > citrate synthase
Identifier: 5.7.3.6.1
Parent bin: Lipid metabolism > lipid degradation > fatty acid degradation > glyoxylate cycle
